One subsystem of KBase model GCF_000152245.2, a genome-scale metabolic model of Eubacterium callanderi: 13 reactions and 8 genes.
The model file names no subsystems; reactions are grouped by the subsystem or pathway that their identifiers have in BiGG, VMH, KEGG or MetaCyc, so a group may be only a fragment of its pathway.

reaction | equation | compartment | EC | gene rule | PMID
chorismate:L-glutamine aminotransferase | L-Glutamine + Chorismate <-> L-Glutamate + ADC | cytosol | 2.6.1.85 | ELI_RS04785 or ELI_RS07300 or pabB | -
7,8-dihydropteroate:L-glutamate ligase (ADP-forming) | ATP + L-Glutamate + Dihydropteroate -> ADP + Phosphate + H+ + Dihydrofolate | cytosol | 6.3.2.12, 6.3.2.17 | ELI_RS03225 | -
Tetrahydrofolate:L-glutamate gamma-ligase (ADP-forming) | ATP + L-Glutamate + Tetrahydrofolate -> ADP + Phosphate + H+ + THF-L-glutamate | cytosol | 6.3.2.17 | ELI_RS03225 | -
4-amino-4-deoxychorismate pyruvate-lyase | ADC -> Pyruvate + H+ + ABEE | cytosol | 4.1.3.38 | - | -
2-amino-4-hydroxy-6-hydroxymethyl-7,8-dihydropteridine-diphosphate:4-aminobenzoate 2-amino-4-hydroxydihydropteridine-6-methenyltransferase | ABEE + 2-Amino-4-hydroxy-6-hydroxymethyl-7-8-dihydropteridinediphosphate -> PPi + H+ + Dihydropteroate | cytosol | 2.5.1.15 | folP | -
2-amino-4-hydroxy-6-hydroxymethyl-7,8-dihydropteridine:4-aminobenzoate 2-amino-4-hydroxydihydropteridine-6-methenyltransferase | ABEE + 6-hydroxymethyl dihydropterin <-> H2O + Dihydropteroate | cytosol | 2.5.1.15 | folP | -
GTP 8,9-hydrolase | H2O + GTP -> Formamidopyrimidine nucleoside triphosphate | cytosol | 3.5.4.16 | folE | -
formamidopyrimidine nucleoside triphosphate amidohydrolase | H2O + Formamidopyrimidine nucleoside triphosphate <-> Formate + H+ + 2,5-Diaminopyrimidine nucleoside triphosphate | cytosol | 3.5.4.16 | folE | -
2,5-Diaminopyrimidine nucleoside triphosphate mutase | 2,5-Diaminopyrimidine nucleoside triphosphate <-> 2,5-Diamino-6-(5'-triphosphoryl-3',4'-trihydroxy-2'-oxopentyl)- amino-4-oxopyrimidine | cytosol | 3.5.4.16 | folE | -
2-Amino-4-hydroxy-6-(erythro-1,2,3-trihydroxypropyl) dihydropteridine triphosphate hydrolase | 2,5-Diamino-6-(5'-triphosphoryl-3',4'-trihydroxy-2'-oxopentyl)- amino-4-oxopyrimidine -> H2O + 7,8-Dihydroneopterin 3'-triphosphate | cytosol | 3.5.4.16 | folE | -
2-Amino-4-hydroxy-6-(erythro-1,2,3-trihydroxypropyl) dihydropteridine triphosphate phosphohydrolase (alkaline optimum) | 3 H2O + 7,8-Dihydroneopterin 3'-triphosphate -> 3 Phosphate + 3 H+ + Dihydroneopterin | cytosol | 3.1.3.1 | ELI_RS02415 | -
2-amino-4-hydroxy-6-(D-erythro-1,2,3-trihydroxypropyl)-7,8-dihydropteridine glycolaldehyde-lyase | Dihydroneopterin -> Glycolaldehyde + 6-hydroxymethyl dihydropterin | cytosol | 4.1.2.25 | - | -
ATP:2-amino-4-hydroxy-6-hydroxymethyl-7,8-dihydropteridine 6'-pyrophosphotransferase | ATP + 6-hydroxymethyl dihydropterin <-> AMP + H+ + 2-Amino-4-hydroxy-6-hydroxymethyl-7-8-dihydropteridinediphosphate | cytosol | 2.7.6.3 | folK | -

Genes: folP, folE, folK, ELI_RS02415, ELI_RS04785, ELI_RS07300, pabB, ELI_RS03225

Subsystem: Folate biosynthesis